Organism: Arachis ipaensis

Inferred computationally, by protein orthology, from the curated rice pathway; names of forms and residue numbers follow that pathway's proteins.

Steps in order:

1. ent-isokaurene biosynthesis
ent-copalyl diphosphate -> diphosphate + ent-isokaurene
Compartment: plastid stroma
Enzyme or catalyst: Araip.7D7PZ, ent-isokaurene synthase activity
Where:
  ent-copalyl diphosphate = 5beta,9alpha,10alpha-labda-8(20),13-dien-15-yl diphosphate
Leads to: step 2

2. ent-2alpha-hydroxyisokaurene biosynthesis
NADPH + O2 + ent-isokaurene -> H2O + NADP+ + ent-2α-hydroxyisokaurene
Compartment: plastid stroma
Enzyme or catalyst: Homologues of ent-isokaurene C2-hydroxylase [plastid membrane], ent-isokaurene C2-hydroxylase activity (EC 1.14.14.76)
Where:
  ent-2α-hydroxyisokaurene = 2beta-hydroxy-ent-isokaurene
  Homologues of ent-isokaurene C2-hydroxylase = any of Araip.11WF7, Araip.N872L, Araip.7DT5A, Araip.41CUC, Araip.642G1, Araip.PV20X, Araip.BT3ZZ, Araip.44Q3I, Araip.RXK1S, Araip.Y4XCM, Araip.D77W5, Araip.RC1A3, Araip.13H0V, Araip.2714I, Araip.14ENN

Genes (16): Araip.11WF7, Araip.13H0V, Araip.14ENN, Araip.2714I, Araip.41CUC, Araip.44Q3I, Araip.642G1, Araip.7D7PZ, Araip.7DT5A, Araip.BT3ZZ, Araip.D77W5, Araip.N872L, Araip.PV20X, Araip.RC1A3, Araip.RXK1S, Araip.Y4XCM

Pathway: Oryzalide A biosynthesis
Plant Reactome R-AIP-9610720; GO: diterpene phytoalexin biosynthetic process (GO:0051502)

Parent pathway: Secondary metabolism